Organism: Gossypium anomalum. Proteins placed by automatic annotation (unreviewed entries).

Sub-pathway: dimethylallyl diphosphate from isopentenyl diphosphate
Step 1 of 1: isopentenyl-diphosphate Delta-isomerase (EC 5.3.3.2). Genes: CXB51_020829 (A0A8J6D0W6)
  isopentenyl diphosphate = dimethylallyl diphosphate [RHEA:23284]

Pathway: dimethylallyl diphosphate biosynthesis (isoprenoid biosynthesis) in Gossypium anomalum.
